Phosphatidylglycerol biosynthesis in Caldicellulosiruptor obsidiansis OB47

Class: Phospholipid metabolism. Proteins placed by automatic annotation (unreviewed entries).

Sub-pathway: phosphatidylglycerol from CDP-diacylglycerol
Step 1 of 2: CDP-diacylglycerol--glycerol-3-phosphate 1-phosphatidyltransferase (EC 2.7.8.5). Genes: COB47_1095 (D9TK62), COB47_1529 (D9TLD5)
  a CDP-1,2-diacyl-sn-glycerol + sn-glycerol 3-phosphate = a 1,2-diacyl-sn-glycero-3-phospho-(1'-sn-glycero-3'-phosphate) + CMP + H(+) [RHEA:12593]
